L-ornithine biosynthesis I

Organism: Theobroma cacao
Source: CocoaCyc enzyme list, placed on PMN pathways by enzyme name (computationally predicted pathway/genome database)

Identifier: GLUTORN-PWY
Pathway class: L-Ornithine Biosynthesis
Part of: L-arginine biosynthesis I (via L-ornithine)
Evidence in the reference record: experimental

Summary (from the reference record of this pathway):
The non-protein amino acid ornithine is an important precursor involved in the biosynthesis of several compounds including arginine and proline, and polyamines. In plants ornithine is believed to be synthesized from glutamate via acetylated intermediates [PMID 16122935]. Two alternative routes have been proposed, the liner pathway (depicted here), and the cyclic pathway (arginine biosynthesis II (acetyl cycle)). In the linear pathway, acetylornithine deacetylase (NAOD) is required for releasing ornithine from acetylornithine in the last step. NAOD activity has not been reported in plants however putative acetylornithine deacetlyase coding genes exist in plants [PMID 16122935].

Reaction steps:
1. acetyl-CoA + L-glutamate => N-acetyl-L-glutamate + coenzyme A + H+ (EC 2.3.1.1; N-ACETYLTRANSFER-RXN)
   enzyme: N-acetylglutamate synthase, encoded by Thecc.05G044300, Thecc.01G070700, Thecc.01G073500
2. N-acetyl-L-glutamate + ATP => N-acetylglutamyl-phosphate + ADP (EC 2.7.2.8; ACETYLGLUTKIN-RXN)
   enzyme: acetylglutamate kinase, encoded by Thecc.08G172900, Thecc.03G146100
3. H+ + N-acetylglutamyl-phosphate + NADPH => N-acetyl-L-glutamate 5-semialdehyde + NADP+ + phosphate (EC 1.2.1.38; N-ACETYLGLUTPREDUCT-RXN)
   enzyme: N-acetylglutamylphosphate reductase, encoded by Thecc.02G095000
4. L-glutamate + N-acetyl-L-glutamate 5-semialdehyde <=> N-acetyl-L-ornithine + 2-oxoglutarate (EC 2.6.1.11; ACETYLORNTRANSAM-RXN)
   enzyme: N-acetylornithine aminotransferase, encoded by Thecc.06G035900
5. N-acetyl-L-ornithine + H2O => L-ornithine + acetate (EC 3.5.1.16; ACETYLORNDEACET-RXN)
   enzyme: acetylornithine deacetylase, encoded by Thecc.03G228700

Genes (8): Thecc.05G044300, Thecc.01G070700, Thecc.01G073500, Thecc.08G172900, Thecc.03G146100, Thecc.02G095000, Thecc.06G035900, Thecc.03G228700
